Organism: Laticauda laticaudata. Proteins placed by automatic annotation (unreviewed entries).

Sub-pathway: N-acetylputrescine from putrescine
Step 1 of 1: diamine N-acetyltransferase (EC 2.3.1.57). Genes: SAT1 (A0A8C5RDU0)
  an alkane-alpha,omega-diamine + acetyl-CoA = an N-acetylalkane-alpha,omega-diamine + CoA + H(+) [RHEA:11116]
  spermidine + acetyl-CoA = N(1)-acetylspermidine + CoA + H(+) [RHEA:28150]
  spermine + acetyl-CoA = N(1)-acetylspermine + CoA + H(+) [RHEA:33099]

Not placed at a step:
Other members. Genes: ENSLLTG00000006651.1 (A0A8C5RUV7)

Pathway: putrescine degradation (amine and polyamine degradation) in Laticauda laticaudata.
